L-histidine degradation into L-glutamate in Streptomyces calvus

Class: Amino-acid degradation. Proteins placed by automatic annotation (unreviewed entries).

Sub-pathway: N-formimidoyl-L-glutamate from L-histidine
Step 1 of 3: histidine ammonia-lyase (EC 4.3.1.3). Genes: hutH (CD934_12080, A0A514JPU7)
  L-histidine = trans-urocanate + NH4(+) [RHEA:21232]
Step 2 of 3: urocanate hydratase (EC 4.2.1.49). Genes: hutU (CD934_19985, A0A514JTQ3)
  4-imidazolone-5-propanoate = trans-urocanate + H2O [RHEA:13101]
Step 3 of 3: imidazolonepropionase (EC 3.5.2.7). Genes: hutI (CD934_20000, A0A514K175)
  4-imidazolone-5-propanoate + H2O = N-formimidoyl-L-glutamate [RHEA:23660]
